MapMan bin: Lipid metabolism > lipid trafficking > endoplasmic reticulum-plastid lipid transfer > phospholipid transverse translocation > phospholipid scramblase
Species: Salvia bowleyana
Database: MapMan bin assignment (PLAZA 5.0)
Identifier: 5.8.2.1.2
Parent bin: Lipid metabolism > lipid trafficking > endoplasmic reticulum-plastid lipid transfer > phospholipid transverse translocation

Genes assigned to this bin (1):
- SalBow5G5430
